L-histidine degradation into L-glutamate in Trinickia dabaoshanensis

Class: Amino-acid degradation. Proteins placed by automatic annotation (unreviewed entries).

Sub-pathway: N-formimidoyl-L-glutamate from L-histidine
Step 1 of 3: histidine ammonia-lyase (EC 4.3.1.3). Genes: hutH (C0Z18_13610, A0A2N7VQE8)
  L-histidine = trans-urocanate + NH4(+) [RHEA:21232]
Step 2 of 3: urocanate hydratase (EC 4.2.1.49). Genes: hutU (C0Z18_13600, A0A2N7VQE7)
  4-imidazolone-5-propanoate = trans-urocanate + H2O [RHEA:13101]
Step 3 of 3: imidazolonepropionase (EC 3.5.2.7). Genes: hutI (C0Z18_13590, A0A2N7VQD0)
  4-imidazolone-5-propanoate + H2O = N-formimidoyl-L-glutamate [RHEA:23660]

Sub-pathway: L-glutamate from N-formimidoyl-L-glutamate (hydrolase route)
Step 1 of 1: formimidoylglutamase (EC 3.5.3.8). Genes: hutG (C0Z18_05245, A0A2N7VZW0)
  N-formimidoyl-L-glutamate + H2O = formamide + L-glutamate [RHEA:22492]
